Purine biosynthesis in Fuscovulum blasticum 285

Genome GCF_003071405.1 (Alphaproteobacteria); 16 of 20 orthologous groups present.

- PurF, Glutamine phosphoribosylpyrophosphate amidotransferase (COG0034; EC 2.4.2.14): B6K69_RS03390 (WP_107674507.1, 490 aa)
  5-phospho-beta-D-ribosylamine + L-glutamate + diphosphate = 5-phospho-alpha-D-ribose 1-diphosphate + L-glutamine + H2O
- PurD, Phosphoribosylamine-glycine ligase (COG0151; EC 6.3.4.13): B6K69_RS15385 (WP_108644419.1, 420 aa)
  5-phospho-beta-D-ribosylamine + glycine + ATP = N(1)-(5-phospho-beta-D-ribosyl)glycinamide + ADP + phosphate + H(+)
- PurN, Folate-dependent phosphoribosylglycinamide formyltransferase (COG0299; EC 2.1.2.2): B6K69_RS04990 (WP_236939023.1, 182 aa)
  N(1)-(5-phospho-beta-D-ribosyl)glycinamide + (6R)-10-formyltetrahydrofolate = N(2)-formyl-N(1)-(5-phospho-beta-D-ribosyl)glycinamide + (6S)-5,6,7,8-tetrahydrofolate + H(+)
- PurL1, Phosphoribosylformylglycinamidine (FGAM) synthase, synthetase domain (COG0046; EC 6.3.5.3): B6K69_RS01190 (WP_108642487.1, 720 aa)
  N(2)-formyl-N(1)-(5-phospho-beta-D-ribosyl)glycinamide + L-glutamine + ATP + H2O = 2-formamido-N(1)-(5-O-phospho-beta-D-ribosyl)acetamidine + L-glutamate + ADP + phosphate + H(+)
- PurL2, Phosphoribosylformylglycinamidine (FGAM) synthase, glutamine amidotransferase domain (COG0047; EC 6.3.5.3): B6K69_RS03935 (WP_108642858.1, 222 aa)
  N(2)-formyl-N(1)-(5-phospho-beta-D-ribosyl)glycinamide + L-glutamine + ATP + H2O = 2-formamido-N(1)-(5-O-phospho-beta-D-ribosyl)acetamidine + L-glutamate + ADP + phosphate + H(+)
- PurS, Phosphoribosylformylglycinamidine (FGAM) synthase, PurS subunit (COG1828; EC 6.3.5.3): B6K69_RS03895 (WP_107674324.1, 79 aa)
  N(2)-formyl-N(1)-(5-phospho-beta-D-ribosyl)glycinamide + L-glutamine + ATP + H2O = 2-formamido-N(1)-(5-O-phospho-beta-D-ribosyl)acetamidine + L-glutamate + ADP + phosphate + H(+)
- PurM, Phosphoribosylaminoimidazole (AIR) synthetase (COG0150; EC 6.3.3.1): B6K69_RS04995 (WP_108643001.1, 352 aa)
  2-formamido-N(1)-(5-O-phospho-beta-D-ribosyl)acetamidine + ATP = 5-amino-1-(5-phospho-beta-D-ribosyl)imidazole + ADP + phosphate + H(+)
- PurK, Phosphoribosylaminoimidazole carboxylase (NCAIR synthetase) (COG0026; EC 6.3.4.18): B6K69_RS08505 (WP_108643469.1, 355 aa)
  5-amino-1-(5-phospho-beta-D-ribosyl)imidazole + hydrogencarbonate + ATP = 5-carboxyamino-1-(5-phospho-D-ribosyl)imidazole + ADP + phosphate + 2 H(+)
- PurE, Phosphoribosylcarboxyaminoimidazole (NCAIR) mutase (COG0041; EC 5.4.99.18): B6K69_RS08500 (WP_108644850.1, 161 aa)
  5-carboxyamino-1-(5-phospho-D-ribosyl)imidazole + H(+) = 5-amino-1-(5-phospho-D-ribosyl)imidazole-4-carboxylate
- PurC, Phosphoribosylaminoimidazole-succinocarboxamide (SAICAR) synthase (COG0152; EC 6.3.2.6): B6K69_RS14455 (WP_108644286.1, 329 aa), B6K69_RS16320 (WP_108644549.1, 252 aa)
  5-amino-1-(5-phospho-D-ribosyl)imidazole-4-carboxylate + L-aspartate + ATP = (2S)-2-[5-amino-1-(5-phospho-beta-D-ribosyl)imidazole-4-carboxamido]succinate + ADP + phosphate + 2 H(+)
- PurB, Adenylosuccinate lyase (COG0015; EC 4.3.2.2): B6K69_RS00770 (WP_108642433.1, 433 aa)
  (1) N(6)-(1,2-dicarboxyethyl)-AMP = fumarate + AMP. (2) (2S)-2-[5-amino-1-(5-phospho-beta-D-ribosyl)imidazole-4-carboxamido]succinate = 5-amino-1-(5-phospho-beta-D-ribosyl)imidazole-4-carboxamide + fumarate
- PurH, Phosphoribosylaminoimidazolecarboxamide formyltransferase (AICAR transformylase) (COG0138; EC 2.1.2.3): B6K69_RS08830 (WP_107673253.1, 527 aa)
  (6R)-10-formyltetrahydrofolate + 5-amino-1-(5-phospho-beta-D-ribosyl)imidazole-4-carboxamide = 5-formamido-1-(5-phospho-D-ribosyl)imidazole-4-carboxamide + (6S)-5,6,7,8-tetrahydrofolate
- PurA, Adenylosuccinate synthase (COG0104; EC 6.3.4.4): B6K69_RS16425 (WP_108644564.1, 430 aa)
  IMP + L-aspartate + GTP = N(6)-(1,2-dicarboxyethyl)-AMP + GDP + phosphate + 2 H(+)
- GuaB, IMP dehydrogenase/GMP reductase (COG0516; EC 1.1.1.205): B6K69_RS02390 (WP_108642637.1, 482 aa)
  IMP + NAD(+) + H2O = XMP + NADH + H(+)
- GuaA1, GMP synthase, glutamine amidotransferase domain (COG0518; EC 6.3.5.2): B6K69_RS02225 (WP_108642615.1, 518 aa), B6K69_RS02395 (WP_108644741.1, 233 aa), B6K69_RS05490 (WP_108644792.1, 237 aa)
  XMP + L-glutamine + ATP + H2O = GMP + L-glutamate + AMP + diphosphate + 2 H(+)
- GuaA2, GMP synthase, PP-ATPase domain/subunit (COG0519; EC 6.3.5.2): B6K69_RS02225 (WP_108642615.1, 518 aa)
  XMP + L-glutamine + ATP + H2O = GMP + L-glutamate + AMP + diphosphate + 2 H(+)
Not found in this genome: PurT (COG0027), PurU (COG0788), PurP (COG1759), PurO (COG3363)
